A KEGG organism pathway
Organism: Lemur catta (Ring-tailed lemur) (Eukaryotes > Animals > Mammals > Primates)
Projected from a reference pathway through KEGG orthologs, so not all of it need apply to this organism.

Genes:
ENGASE (123620141): cytosolic endo-beta-N-acetylglucosaminidase isoform X1 [K01227; EC 3.2.1.96]
MAN2B2 (123622194): epididymis-specific alpha-mannosidase [K12312; EC 3.2.1.24]
HEXA (123623970): beta-hexosaminidase subunit alpha [K12373; EC 3.2.1.52]
MAN2C1 (123624532): alpha-mannosidase 2C1 isoform X1 [K01191; EC 3.2.1.24]
MANBA (123627207): beta-mannosidase isoform X1 [K01192; EC 3.2.1.25]
GLB1 (123627722): beta-galactosidase [K12309; EC 3.2.1.23]
NEU1 (123631757): sialidase-1 isoform X1 [K01186; EC 3.2.1.18]
FUCA2 (123633333): plasma alpha-L-fucosidase [K01206; EC 3.2.1.51]
GBA1 (123634063): lysosomal acid glucosylceramidase isoform X1 [K01201; EC 3.2.1.45]
FUCA1 (123634417): tissue alpha-L-fucosidase [K01206; EC 3.2.1.51]
MAN2B1 (123637103): lysosomal alpha-mannosidase isoform X1 [K12311; EC 3.2.1.24]
AGA (123638670): N(4)-(beta-N-acetylglucosaminyl)-L-asparaginase [K01444; EC 3.5.1.26]
NEU3 (123641031): sialidase-3 [K12357; EC 3.2.1.18]
NEU4 (123643601): sialidase-4 [K12357; EC 3.2.1.18]
NEU2 (123643828): sialidase-2 [K12357; EC 3.2.1.18]
GBA2 (123646155): LOW QUALITY PROTEIN: non-lysosomal glucosylceramidase [K17108; EC 3.2.1.45]
HEXB (123648546): beta-hexosaminidase subunit beta [K12373; EC 3.2.1.52]
HEXD (123650738): hexosaminidase D isoform X1 [K14459; EC 3.2.1.52]

Name of this pathway: Other glycan degradation - Lemur catta (Ring-tailed lemur)
KEGG pathway lcat00511
Class: Metabolism > Glycan biosynthesis and metabolism

Related pathways:
N-Glycan biosynthesis; Glycosphingolipid biosynthesis - ganglio series
